Organism: Solemya pervernicosa gill symbiont. Proteins placed by automatic annotation (unreviewed entries).

Member: thymidylate synthase (EC 2.1.1.45). Genes: thyA (BOW53_14140, A0A1T2L1G5)
  dUMP + (6R)-5,10-methylene-5,6,7,8-tetrahydrofolate = 7,8-dihydrofolate + dTMP [RHEA:12104]

Pathway: dTTP biosynthesis (pyrimidine metabolism) in Solemya pervernicosa gill symbiont.
